TCA cycle in Yaniella halotolerans DSM 15476
Subsystem of EMBL GEMs Yaniella halotolerans DSM 15476, a genome-scale metabolic model of Yaniella halotolerans DSM 15476. It holds 3 reactions and 5 genes.
The model file names no subsystems; reactions are grouped by the subsystem or pathway that their identifiers have in BiGG, VMH, KEGG or MetaCyc, so a group may be only a fragment of its pathway.

1. Pyruvate carboxylase (PC), EC 6.4.1.1
   ATP + Bicarbonate + Pyruvate => ADP + H+ + Oxaloacetate + Phosphate  (cytosol)
   Genes: WP_029629379.1 or WP_029629400.1

2. Pyruvate dehydrogenase (dihydrolipoamide dehydrogenase) reversible (PDHcr), EC 1.8.1.4
   NAD+ + Dihydrolipoamide => H+ + NADH + Lipoamide  (cytosol)
   Genes: WP_022870659.1 or (WP_022869954.1 and WP_084677196.1)

3. Oxoglutarate dehydrogenase (lipoamide) (AKGDa), EC 1.2.4.2
   2-Oxoglutarate + H+ + Lipoamide <=> CO2 + S Succinyldihydrolipoamide  (cytosol)

Genes: WP_029629379.1, WP_029629400.1, WP_022870659.1, WP_022869954.1, WP_084677196.1